Phytohormone action > signalling peptides > NCRP (non-cysteine-rich-peptide) category > PIP/PIPL-peptide activity
Amborella trichopoda, MapMan bin assignment (PLAZA 5.0)

Identifier: 11.10.1.1
Parent bin: Phytohormone action > signalling peptides > NCRP (non-cysteine-rich-peptide) category
Child terms with annotated genes: Phytohormone action > signalling peptides > NCRP (non-cysteine-rich-peptide) category > PIP/PIPL-peptide activity > PIP/PIPL-precursor polypeptide (6); Phytohormone action > signalling peptides > NCRP (non-cysteine-rich-peptide) category > PIP/PIPL-peptide activity > PIP/PIPL peptide receptor (RLK7) (1)

Phytohormone action > signalling peptides > NCRP (non-cysteine-rich-peptide) category > PIP/PIPL-peptide activity > PIP/PIPL-precursor polypeptide (6):
- ATR0127G029
- ATR0580G118
- ATR0676G003
- ATR0676G004
- ATR0681G362
- ATR0779G002

Phytohormone action > signalling peptides > NCRP (non-cysteine-rich-peptide) category > PIP/PIPL-peptide activity > PIP/PIPL peptide receptor (RLK7) (1):
ATR0767G204
